# Chromatin organisation > DNA methylation > RNA-independent DNA methylation > BAH-PHD-CPL chromatin silencing regulator complex > regulatory component (AIPP2)

Organism: Zea mays
Source: MapMan bin assignment (MapMan store resource 537)

Genes assigned to this bin (3):
- LOC103638903 (RING/FYVE/PHD zinc finger superfamily protein)
- LOC103637710 (uncharacterized LOC103637710)
- LOC103629382 (RING/FYVE/PHD zinc finger superfamily protein)

Identifier: 12.5.2.7.2
Parent bin: Chromatin organisation > DNA methylation > RNA-independent DNA methylation > BAH-PHD-CPL chromatin silencing regulator complex
